EMBL GEMs Kangiella geojedonensis YCS 5, a genome-scale metabolic model of Kangiella geojedonensis YCS 5: subsystems with one or two reactions
The model file names no subsystems; reactions are grouped by the subsystem or pathway that their identifiers have in BiGG, VMH, KEGG or MetaCyc, so a group may be only a fragment of its pathway.

1. Acyl-CoA dehydrogenase (hexanoyl-CoA), EC 1.3.1.44
   H+ + Trans-Hex-2-enoyl-CoA + NADH => Hexanoyl-CoA (n-C6:0CoA) + NAD+  (cytosol)
   Genes: WP_046561105.1
2. Fatty acid  CoA ligase  tetradecanoate
   ATP + CoA + Tetradecanoate (n-C14:0) => AMP + Diphosphate + Tetradecanoyl-CoA (n-C14:0CoA)  (cytosol)
   Genes: WP_046560982.1
Subsystem: Fatty Acid Degradation

1. Acyl Carrier Protein Synthase, EC 3.6.1.-
   CoA + H2O => 2 H+ + Pantetheine 4'-phosphate + Adenosine 3',5'-bisphosphate  (cytosol)
   Genes: WP_052735191.1
2. Phosphopantothenate-cysteine ligase, EC 6.3.2.5
   D-4'-Phosphopantothenate + CTP + L-Cysteine => N-((R)-4-Phosphopantothenoyl)-L-cysteine + CDP + H+ + Phosphate  (cytosol)
   Genes: WP_046560557.1
Subsystem: Vitamins and Cofactor Biosynthesis

1. Acetyl-CoA synthase (propionate), EC 6.2.1.17
   ATP + CoA + Propionate (n-C3:0) => AMP + Propanoyl-CoA + Diphosphate  (cytosol)
   Genes: WP_046560982.1
Subsystem: Propanoate metabolism

1. Deoxycytidine kinase, EC 2.7.1.145, 2.7.1.213, 2.7.1.74
   ATP + Deoxycytidine => ADP + DCMP + H+  (cytosol)
2. Deoxyinosine kinase
   ATP + Deoxyinosine => ADP + DIMP  (cytosol)
   Genes: WP_046561945.1
Subsystem: Nucleotides and nucleic acids

1. Agmatine deaminase, EC 3.5.3.12
   Agmatine + H2O => H+ + Ammonium + N-Carbamoylputrescine  (cytosol)
   Genes: WP_046561085.1
2. N-carbamoylputrescine amidohydrolase
   2 H+ + 2 H2O + N-Carbamoylputrescine => Bicarbonate + Ammonium + Putrescine  (cytosol)
Subsystem: Nitrogen metabolism

1. 4 amino 5 hydroxymethyl 2 methylpyrimidine synthetase
   5-amino-1-(5-phospho-D-ribosyl)imidazole + H2O => 4-Amino-5-hydroxymethyl-2-methylpyrimidine + Glycolaldehyde + 0.5 O2 + Phosphate  (cytosol)
   Genes: WP_046560272.1
Subsystem: Coenzymes and prosthetic groups

1. Phosphoribosylaminoimidazole carboxylase, EC 4.1.1.21
   5-amino-1-(5-phospho-D-ribosyl)imidazole + CO2 <=> 5-amino-1-(5-phospho-D-ribosyl)imidazole-4-carboxylate + H+  (cytosol)
   Genes: WP_046560682.1 and WP_046560683.1
Subsystem: IMP Biosynthesis

1. Pyruvate dehydrogenase (dihydrolipoamide dehydrogenase) reversible, EC 1.8.1.4
   NAD+ + Dihydrolipoamide => H+ + NADH + Lipoamide  (cytosol)
2. Oxoglutarate dehydrogenase (lipoamide), EC 1.2.4.2
   2-Oxoglutarate + H+ + Lipoamide <=> CO2 + S Succinyldihydrolipoamide  (cytosol)
   Genes: WP_046561006.1
Subsystem: TCA cycle

1. D-alanine transaminase, EC 2.6.1.21
   2-Oxoglutarate + D-Alanine <=> D-Glutamate + Pyruvate  (cytosol)
   Genes: WP_046561959.1
Subsystem: Stickland Reaction

1. Aldehyde dehydrogenase  formaldehyde  NAD, EC 1.2.1.46
   Formaldehyde + H2O + NAD+ => Formate + 2 H+ + NADH  (cytosol)
   Genes: WP_046561220.1
Subsystem: Redox Metabolism

1. L-cysteine, EC 4.2.1.22
   Hydrogen sulfide + L-Serine => L-Cysteine + H2O  (cytosol)
   Genes: WP_046560826.1
Subsystem: Glycine, serine and threonine metabolism

1. Deoxyadenosine kinase, EC 2.7.1.76
   ATP + Deoxyadenosine => ADP + DAMP + H+  (cytosol)
2. Deoxyguanosine kinase, EC 2.7.1.113, 2.7.1.145, 2.7.1.74
   ATP + Deoxyguanosine => ADP + DGMP + H+  (cytosol)
   Genes: WP_046561945.1
Subsystem: Purine metabolism

1. DCTP deaminase, EC 3.5.4.13
   CTP + H+ + H2O => Ammonium + UTP  (cytosol)
   Genes: WP_046561404.1
Subsystem: Pyrimidine metabolism

1. DHORD3, EC 1.3.3.1
   (S)-Dihydroorotate + Menaquinone 6 <=> Orotate + Menaquinol 6  (cytosol)
Subsystem: UTP/CTP de novo Synthesis

1. GTP cyclohydrolase II
   GTP + 3 H2O => Formate + 2 H+ + Diphosphate + 2 5 Diamino 6 hydroxy 4 5 phosphoribosylamino pyrimidine  (cytosol)
   Genes: WP_046561846.1 or WP_046561934.1
2. Diaminohydroxyphosphoribosylaminopyrimidine deaminase
   H+ + H2O + 2 5 Diamino 6 hydroxy 4 5 phosphoribosylamino pyrimidine => 5-Amino-6-(5'-phosphoribosylamino)uracil + Ammonium  (cytosol)
   Genes: WP_084617085.1
Subsystem: Riboflavin metabolism

1. 6,7-dihydropteridine reductase, EC 1.5.1.34
   H+ + NADH + 6,7-Dihydrobiopterin => NAD+ + Tetrahydrobiopterin  (cytosol)
Subsystem: Tetrahydrobiopterin

1. Beta-glucuronidase (tryptophanyl)
   H2O + Tryptophanyl-beta-D-glucuronide => D-Glucuronate + H+ + L-Tryptophan  (cytosol)
2. Glucuronosyltransferase (tryptophanyl)
   L-Tryptophan + UDP-D-glucuronate <=> UDP + Tryptophanyl-beta-D-glucuronide  (cytosol)
Subsystem: Galactose metabolism

1. Glutathione peridoxase, EC 1.11.1.9
   2 Reduced glutathione + Hydrogen peroxide => Oxidized glutathione + 2 H2O  (cytosol)
   Genes: WP_046561617.1
Subsystem: Glutathione metabolism

1. HCO3 equilibration reaction, EC 4.2.1.1
   CO2 + H2O <=> H+ + Bicarbonate  (cytosol)
   Genes: WP_046562007.1 (can also be spontaneous)
Subsystem: Butanoate metabolism

1. Hydroxymethylglutaryl-CoA lyase, EC 4.1.3.4
   Hydroxymethylglutaryl CoA => Acetoacetate + Acetyl-CoA  (cytosol)
   Genes: WP_046561305.1
Subsystem: Terpenoid backbone biosynthesis

1. Isobutyryl-CoA mutase, EC 5.4.99.13
   Butanoyl-CoA <=> Isobutyryl-CoA  (cytosol)
2. 3-oxoacid CoA-transferase (Succinyl-CoA: acetoacetate), EC 2.8.3.5
   Acetoacetate + Succinyl-CoA => Acetoacetyl-CoA + Succinate  (cytosol)
   Genes: WP_046561306.1 or WP_046561307.1 or (WP_046561306.1 and WP_046561307.1)
Subsystem: Central Metabolism

1. Potassium transport out via proton antiport
   Potassium [cytosol] + H+ [extracellular space] => H+ [cytosol] + Potassium [extracellular space]
   Genes: WP_046560766.1 or WP_046560769.1 or WP_046560771.1
Subsystem: Channel-type facilitator

1. Mannose 1 phosphate guanylyltransferase, EC 2.7.7.13
   GTP + H+ + D-Mannose 1-phosphate => GDP-D-mannose + Diphosphate  (cytosol)
   Genes: WP_046560568.1
Subsystem: Fructose and mannose metabolism

1. 2C-methyl-D-erythritol 2,4 cyclodiphosphate dehydratase
   2-C-methyl-D-erythritol 2,4-cyclodiphosphate + H+ => 1-hydroxy-2-methyl-2-(E)-butenyl 4-diphosphate + H2O  (cytosol)
   Genes: WP_046561537.1
Subsystem: Polyprenyl Metabolism

1. NADPHQR
   H+ + NADPH + Menaquinone 6 => NADP+ + Menaquinol 6  (cytosol)
   Genes: WP_046561168.1
Subsystem: Respiratory chain

1. Ammomnium proton dissociation
   H+ + Ammonia <=> Ammonium  (cytosol)
   Genes: none (spontaneous)
Subsystem: Other

1. Nucleoside-triphosphatase (ATP), EC 3.6.4.9
   ATP + H2O => ADP + H+ + Phosphate  (cytosol)
   Genes: WP_046560402.1 or WP_046560421.1 or WP_046561036.1 or WP_046561819.1
2. ATP maintenance requirement, EC 3.6.1.15, 3.6.1.3, 3.6.1.5
   ATP + H2O => ADP + H+ + Phosphate  (cytosol)
   Genes: none (spontaneous)
Subsystem: Biomass and maintenance functions

1. NTRARz
   Nitrate + Reduced thioredoxin => H2O + Nitrite + Oxidized thioredoxin  (cytosol)
   Genes: WP_046560852.1
Subsystem: Nitrite metabolism

1. Pyruvate dehydrogenase (lipoamide), EC 1.2.4.1
   H+ + Pyruvate + Lipoamide => CO2 + S-Acetyldihydrolipoamide  (cytosol)
   Genes: WP_046561667.1
2. Pyruvate dehydrogenase (dihydrolipoamide) reversible, EC 2.3.1.12
   CoA + S-Acetyldihydrolipoamide <=> Acetyl-CoA + Dihydrolipoamide  (cytosol)
   Genes: WP_046561666.1
Subsystem: Gluconeogenesis

1. L-Phenylalanine,tetrahydrobiopterin:oxygen oxidoreductase (4-hydroxylating) Phenylalanine, tyrosine and tryptophan biosynthesis EC:1.14.16.1
   O2 + L-Phenylalanine + Tetrahydrobiopterin => H2O + L-Tyrosine + 6,7-Dihydrobiopterin  (cytosol)
   Genes: WP_046561021.1
Subsystem: Homogentisate Pathway

1. Polyphosphate kinase
   ATP + Diphosphate => ADP + Inorganic triphosphate  (cytosol)
   Genes: WP_046560246.1 or WP_084616944.1
2. Polyphosphate kinase
   ATP + Phosphate => ADP + Diphosphate  (cytosol)
   Genes: WP_046560246.1
Subsystem: Respiration

1. Succinyl-coA reductase (NADPH), EC 1.2.1.76
   H+ + NADPH + Succinyl-CoA <=> CoA + NADP+ + Succinic semialdehyde  (cytosol)
   Genes: WP_046561172.1
Subsystem: Oxidoreduction of electron transfer metabolites

1. Succinate transport via ABC system
   ATP [cytosol] + H2O [cytosol] + Succinate [extracellular space] => ADP [cytosol] + H+ [cytosol] + Phosphate [cytosol] + Succinate [cytosol]
   Genes: WP_046560320.1
Subsystem: SUCC transport

1. Sulfite reductase  NADPH2, EC 1.8.1.2
   4 H+ + 3 NADPH + Sulfite => 3 H2O + Hydrogen sulfide + 3 NADP+  (cytosol)
   Genes: WP_046561339.1
Subsystem: Phosphate and sulfur

1. Sulfite reductase (menaquinol) periplasmic
   3 Menaquinol 8 [cytosol] + 2 H+ [periplasm] + Sulfite [periplasm] => 3 Menaquinone 8 [cytosol] + 3 H2O [periplasm] + Hydrogen sulfide [periplasm]
Subsystem: Sulfur metabolism

1. Hydrogen peroxide reductase (thioredoxin), EC 1.11.1.16
   Hydrogen peroxide + Reduced thioredoxin => 2 H2O + Oxidized thioredoxin  (cytosol)
   Genes: (WP_046561353.1 and WP_046562134.1) or (WP_046561353.1 and WP_046562146.1)
Subsystem: Cofactor and Prosthetic Group Metabolism